MapMan bin: Protein modification > phosphorylation > CAMK protein kinase superfamily > SNF1-related SnRK1 kinase complex
Species: Sorghum bicolor
Database: MapMan bin assignment (PLAZA 5.0)
Identifier: 18.4.5.1
Parent bin: Protein modification > phosphorylation > CAMK protein kinase superfamily
Child terms with annotated genes: Protein modification > phosphorylation > CAMK protein kinase superfamily > SNF1-related SnRK1 kinase complex > catalytic subunit alpha (3); Protein modification > phosphorylation > CAMK protein kinase superfamily > SNF1-related SnRK1 kinase complex > regulatory subunit beta (4); Protein modification > phosphorylation > CAMK protein kinase superfamily > SNF1-related SnRK1 kinase complex > regulatory subunit gamma (4); Protein modification > phosphorylation > CAMK protein kinase superfamily > SNF1-related SnRK1 kinase complex > regulatory subunit betagamma (2)

Protein modification > phosphorylation > CAMK protein kinase superfamily > SNF1-related SnRK1 kinase complex > catalytic subunit alpha (3):
- LOC110431613 (serine/threonine protein kinase OSK4)
- LOC8062118 (serine/threonine protein kinase OSK1)
- LOC8084441 (serine/threonine protein kinase OSK1)

Protein modification > phosphorylation > CAMK protein kinase superfamily > SNF1-related SnRK1 kinase complex > regulatory subunit beta (4):
LOC8055914, LOC8064002, LOC8064171, LOC8074475

Protein modification > phosphorylation > CAMK protein kinase superfamily > SNF1-related SnRK1 kinase complex > regulatory subunit gamma (4):
LOC110436331, LOC8058201, LOC8078229, LOC8079804

Protein modification > phosphorylation > CAMK protein kinase superfamily > SNF1-related SnRK1 kinase complex > regulatory subunit betagamma (2):
LOC110436395 LOC8061380
